A KEGG organism pathway
Organism: Microbacterium sediminis (Prokaryotes > Bacteria > Actinomycetota > Microbacterium)
Derived from the reference map by orthology, which does not show that the pathway is active here.

Reactions:
  D-Glucose 1-phosphate => dTDP-glucose. dTTP + D-Glucose 1-phosphate <=> Diphosphate + dTDP-glucose (R02328, EC 2.7.7.24). Catalysed by glucose-1-phosphate thymidylyltransferase: rfbA (E3O41_11670).
  dTDP-glucose => dTDP-4-oxo-6-deoxy-D-glucose. dTDP-glucose <=> dTDP-4-oxo-6-deoxy-D-glucose + H2O (R06513, EC 4.2.1.46). Catalysed by dTDP-glucose 4,6-dehydratase: rfbB (E3O41_11675).

Name of this pathway: Acarbose and validamycin biosynthesis - Microbacterium sediminis
KEGG pathway msed00525
Class: Metabolism > Biosynthesis of other secondary metabolites
